Pentose phosphate pathway in Acinetobacter bouvetii DSM 14964 CIP 107468
Subsystem of EMBL GEMs Acinetobacter bouvetii DSM 14964 CIP 107468, a genome-scale metabolic model of Acinetobacter bouvetii DSM 14964 CIP 107468. It holds 8 reactions and 5 genes.
The model file names no subsystems; reactions are grouped by the subsystem or pathway that their identifiers have in BiGG, VMH, KEGG or MetaCyc, so a group may be only a fragment of its pathway.

1. Sedoheptulose 1,7-bisphosphate D-glyceraldehyde-3-phosphate-lyase, EC 4.1.2.13
   Sedoheptulose 1,7-bisphosphate <-> Dihydroxyacetone phosphate + D-Erythrose 4-phosphate  (cytosol)

2. Transaldolase, EC 2.2.1.2
   Glyceraldehyde 3-phosphate + Sedoheptulose 7-phosphate <-> D-Erythrose 4-phosphate + D-Fructose 6-phosphate  (cytosol)
   Genes: WP_005009112.1

3. Transketolase, EC 2.2.1.1
   D-Erythrose 4-phosphate + D-Xylulose 5-phosphate <-> D-Fructose 6-phosphate + Glyceraldehyde 3-phosphate  (cytosol)
   Genes: WP_005010490.1

4. Transketolase, EC 2.2.1.1
   Alpha-D-Ribose 5-phosphate + D-Xylulose 5-phosphate <-> Glyceraldehyde 3-phosphate + Sedoheptulose 7-phosphate  (cytosol)
   Genes: WP_005010490.1

5. Glucose 6 phosphate isomerase, EC 5.3.1.9
   D-Glucose 6-phosphate <-> Beta D glucose 6 phosphate  (cytosol)
   Genes: WP_005012221.1

6. Ribose-5-phosphate isomerase, EC 5.3.1.6
   Alpha-D-Ribose 5-phosphate <-> D-Ribulose 5-phosphate  (cytosol)
   Genes: WP_005010178.1

7. Ribulose 5-phosphate 3-epimerase, EC 5.1.3.1
   D-Ribulose 5-phosphate <-> D-Xylulose 5-phosphate  (cytosol)
   Genes: WP_005011938.1

8. Sedoheptulose-bisphosphatase, EC 3.1.3.37
   H2O + Sedoheptulose 1,7-bisphosphate -> Phosphate + Sedoheptulose 7-phosphate  (cytosol)

Genes: WP_005012221.1, WP_005011938.1, WP_005010178.1, WP_005009112.1, WP_005010490.1